# Amino sugar and nucleotide sugar metabolism - Thermospira aquatica
KEGG pathway taqu00520
Organism: Thermospira aquatica (Prokaryotes > Bacteria > Spirochaetota > Thermospira)
Derived from the reference map by orthology, which does not show that the pathway is active here.
Only part of this genome's gene assignments is listed here.
Class: Metabolism > Glycan biosynthesis and metabolism

## UDP-Glc biosynthesis, Glc => UDP-Glc (module M00549, partly present)
Step 1: alpha-D-Glucose => alpha-D-Glucose 6-phosphate. ATP + alpha-D-Glucose <=> ADP + alpha-D-Glucose 6-phosphate (R01786, EC 2.7.1.2). Catalysed by glucokinase: KDW03_08485.
Step 2: alpha-D-Glucose 6-phosphate <=> D-Glucose 1-phosphate. D-Glucose 1-phosphate <=> alpha-D-Glucose 6-phosphate (R00959, EC 5.4.2.2). Catalysed by phosphoglucomutase: KDW03_00105.
Step 3: D-Glucose 1-phosphate <=> UDP-glucose. Reaction R00289.

## UDP-Xyl/L-Ara biosynthesis, UDP-Glc => UDP-Xyl => UDP-L-Ala (module M00997, partly present)
Step 1: UDP-glucose => UDP-glucuronate. UDP-glucose + H2O + 2 NAD+ <=> UDP-glucuronate + 2 NADH + 2 H+ (R00286, EC 1.1.1.22). Catalysed by UDPglucose 6-dehydrogenase: KDW03_11885.
Step 2: UDP-glucuronate => UDP-D-xylose. UDP-glucuronate <=> UDP-D-xylose + CO2 (R01384, EC 4.1.1.35). Catalysed by UDP-glucuronate decarboxylase: KDW03_11890.
Step 3: UDP-D-xylose <=> UDP-L-arabinose. Reaction R01473.

## GDP-Man biosynthesis, Man => GDP-Man (module M01015, partly present)
Step 1: D-Mannose => D-Mannose 6-phosphate. Reaction R01326.
Step 2: D-Mannose 6-phosphate <=> D-Mannose 1-phosphate (R01818, EC 5.4.2.8). Catalysed by phosphomannomutase: glmM (KDW03_05810).
Step 3: D-Mannose 1-phosphate <=> GDP-mannose. GTP + D-Mannose 1-phosphate <=> Diphosphate + GDP-mannose (R00885, EC 2.7.7.13). Catalysed by mannose-1-phosphate guanylyltransferase: KDW03_01525.

## Further reactions
- D-Fructose 6-phosphate => D-Glucosamine 6-phosphate. L-Glutamine + D-Fructose 6-phosphate <=> L-Glutamate + D-Glucosamine 6-phosphate (R00768, EC 2.6.1.16). Catalysed by glutamine---fructose-6-phosphate transaminase (isomerizing): glmS (KDW03_11960).
- UDP-N-acetyl-alpha-D-glucosamine => UDP-N-acetyl-3-(1-carboxyvinyl)-D-glucosamine. Phosphoenolpyruvate + UDP-N-acetyl-alpha-D-glucosamine <=> UDP-N-acetyl-3-(1-carboxyvinyl)-D-glucosamine + Orthophosphate (R00660, EC 2.5.1.7). Catalysed by UDP-N-acetylglucosamine 1-carboxyvinyltransferase: murA (KDW03_00025).
- alpha-D-Galactose 1-phosphate <=> UDP-alpha-D-galactose. UDP-glucose + alpha-D-Galactose 1-phosphate <=> D-Glucose 1-phosphate + UDP-alpha-D-galactose (R00955, EC 2.7.7.12). Catalysed by UDPglucose--hexose-1-phosphate uridylyltransferase: galT (KDW03_04285).
- UDP-glucose <=> UDP-alpha-D-galactose (R00291, EC 5.1.3.2). Catalysed by UDP-glucose 4-epimerase: galE (KDW03_08075).
- alpha-D-Glucose 6-phosphate <=> beta-D-Fructose 6-phosphate (R02740, EC 5.3.1.9). Catalysed by glucose-6-phosphate isomerase: pgi (KDW03_02235).
- alpha-D-Glucose 6-phosphate <=> D-Fructose 6-phosphate (R13199, EC 5.3.1.9). Catalysed by glucose-6-phosphate isomerase: pgi.
- D-Glucose 1-phosphate <=> ADP-glucose. ATP + D-Glucose 1-phosphate <=> Diphosphate + ADP-glucose (R00948, EC 2.7.7.27). Catalysed by glucose-1-phosphate adenylyltransferase: KDW03_05145.
- D-Glucose 1-phosphate => dTDP-glucose. dTTP + D-Glucose 1-phosphate <=> Diphosphate + dTDP-glucose (R02328, EC 2.7.7.24). Catalysed by glucose-1-phosphate thymidylyltransferase: KDW03_03730, rfbA (KDW03_04045).
